Organism: Thiohalophilus thiocyanatoxydans. Proteins placed by automatic annotation (unreviewed entries).

Sub-pathway: phosphatidylethanolamine from CDP-diacylglycerol
Step 2 of 2: phosphatidylserine decarboxylase (EC 4.1.1.65). Genes: psd (EDC23_1448, A0A4R8IV47)
  a 1,2-diacyl-sn-glycero-3-phospho-L-serine + H(+) = a 1,2-diacyl-sn-glycero-3-phosphoethanolamine + CO2 [RHEA:20828]

Pathway: phosphatidylethanolamine biosynthesis (phospholipid metabolism) in Thiohalophilus thiocyanatoxydans.
